# RNA processing > RNA modification > tRNA methylation > TRM7-TRM732/TRM734 tRNA cytidine/guanosine-methyltransferase complex > component TRM734

Organism: Triticum turgidum
Source: MapMan bin assignment (PLAZA 5.0)

Genes assigned to this bin (1):
- TRITD5Av1G257910

Identifier: 16.5.7.2.3
Parent bin: RNA processing > RNA modification > tRNA methylation > TRM7-TRM732/TRM734 tRNA cytidine/guanosine-methyltransferase complex
